Myo-inositol biosynthesis in Candidatus Synechococcus spongiarum LMB bulk15M

Class: Polyol metabolism. Proteins placed by automatic annotation (unreviewed entries).

Sub-pathway: myo-inositol from D-glucose 6-phosphate
Step 2 of 2: inositol-phosphate phosphatase (EC 3.1.3.25). Genes: BV61_04165 (A0A1T1CYX7)
  a myo-inositol phosphate + H2O = myo-inositol + phosphate [RHEA:24056]
